5-phospho-alpha-D-ribose 1-diphosphate biosynthesis in Hydatigera taeniaeformis

Class: Metabolic intermediate biosynthesis. Proteins placed by automatic annotation (unreviewed entries).

Other members. Genes: TTAC_LOCUS487 (A0A0R3WIP8)
